Organism: Algoriphagus iocasae. Proteins placed by automatic annotation (unreviewed entries).

Member: UDP-glucose 4-epimerase (EC 5.1.3.2). Genes: FHS59_003642 (A0A841MQV9)
  UDP-alpha-D-glucose = UDP-alpha-D-galactose [RHEA:22168]

Pathway: galactose metabolism (carbohydrate metabolism) in Algoriphagus iocasae.
